Organism: Dioscorea dumetorum
Source: MapMan bin assignment (PLAZA 5.0)

CcmABC complex (4):
DDU693G0908, DDU608G0013, DDU760G0005, DDU608G0003

Heme chaperone (1):
DDU501G0003

Apocytochrome-heme assembly complex (3):
DDU512G0153, DDU690G0019, DDU645G0011

MapMan bin: Cellular respiration > oxidative phosphorylation > cytochrome c > CCM cytochrome c maturation system (system I)
Identifier: 2.4.4.2
Parent bin: Cellular respiration > oxidative phosphorylation > cytochrome c
Child terms with annotated genes: Cellular respiration > oxidative phosphorylation > cytochrome c > CCM cytochrome c maturation system (system I) > CcmABC complex (4); Cellular respiration > oxidative phosphorylation > cytochrome c > CCM cytochrome c maturation system (system I) > heme chaperone (CcmE) (1); Cellular respiration > oxidative phosphorylation > cytochrome c > CCM cytochrome c maturation system (system I) > apocytochrome-heme assembly complex (3)
